Methionine Metabolism in Cylindrospermopsis raciborskii CS 505 CS505
Subsystem of EMBL GEMs Cylindrospermopsis raciborskii CS 505 CS505, a genome-scale metabolic model of Cylindrospermopsis raciborskii CS 505 CS505. It holds 15 reactions and 9 genes.
The model file names no subsystems; reactions are grouped by the subsystem or pathway that their identifiers have in BiGG, VMH, KEGG or MetaCyc, so a group may be only a fragment of its pathway.

reaction | equation | compartment | EC | gene rule | PMID
HSERTA: Homoserine O trans acetylase | Acetyl-CoA + L-Homoserine <=> CoA + O Acetyl L homoserine | cytosol | 2.3.1.31 | WP_006278107.1 or WP_006278108.1 | -
AHSERL2: O acetylhomoserine  thiol  lyase | Hydrogen sulfide + O Acetyl L homoserine => Acetate + H+ + L-Homocysteine | cytosol | 2.5.1.49 | WP_006278107.1 | -
AHCi: Adenosylhomocysteinase | S-Adenosyl-L-homocysteine + H2O <=> Adenosine + L-Homocysteine | cytosol | 3.3.1.1 | WP_006279086.1 | -
METS: Methionine synthase | 5-Methyltetrahydrofolate + L-Homocysteine => H+ + L-Methionine + 5,6,7,8-Tetrahydrofolate | cytosol | 2.1.1.13 | WP_006275777.1 | -
METAT: Methionine adenosyltransferase | ATP + H2O + L-Methionine => S-Adenosyl-L-methionine + Phosphate + Diphosphate | cytosol | 2.5.1.6 | WP_006278365.1 | -
CYTOM: Cytosine 5 methyltransferase | S-Adenosyl-L-methionine + Cytosine <=> S-Adenosyl-L-homocysteine + H+ + 5-Methylcytosine | cytosol | 2.1.1.37 | - | -
METGL: Methionine g lyase | H2O + L-Methionine => 2-Oxobutanoate + Ammonium + Methanethiol | cytosol | 4.4.1.11 | WP_006275611.1 | -
METOX1s: Methionine oxidation (spontaneous) | Hydrogen peroxide + L-Methionine => H2O + L-Methionine Sulfoxide | cytosol | - | none (spontaneous) | -
METSOXR1: L-methionine-S-oxide reductase | L-Methionine Sulfoxide + Reduced thioredoxin => H2O + L-Methionine + Oxidized thioredoxin | cytosol | 1.8.4.14 | WP_006275713.1 and WP_006277841.1 | -
METOX2s: Methionine oxidation 2 (spontaneous) | Hydrogen peroxide + L-Methionine => H2O + L-methionine-R-sulfoxide | cytosol | - | none (spontaneous) | -
METSOXR2: L-methionine-R-sulfoxide reductase | L-methionine-R-sulfoxide + Reduced thioredoxin => H2O + L-Methionine + Oxidized thioredoxin | cytosol | 1.8.4.14 | WP_006277292.1 or (WP_006275713.1 and WP_006277292.1) | -
HSST: Homoserine O-succinyltransferase | L-Homoserine + Succinyl-CoA => CoA + O-Succinyl-L-homoserine | cytosol | 2.3.1.46 | - | -
SHSL1: O-succinylhomoserine lyase (L-cysteine) | L-Cysteine + O-Succinyl-L-homoserine => L-Cystathionine + H+ + Succinate | cytosol | 2.5.1.48 | WP_006278107.1 | -
CYSTL: Cystathionine b-lyase | L-Cystathionine + H2O => L-Homocysteine + Ammonium + Pyruvate | cytosol | 4.4.1.8 | WP_006278107.1 | -
SHSL2r: O-succinylhomoserine lyase (H2S) | Hydrogen sulfide + O-Succinyl-L-homoserine => H+ + L-Homocysteine + Succinate | cytosol | 2.5.1.48 | WP_006278107.1 | -